Lipoprotein biosynthesis (diacylglyceryl transfer) in Candidatus Francisella endociliophora

Class: Protein modification. Proteins placed by automatic annotation (unreviewed entries).

Member: phosphatidylglycerol--prolipoprotein diacylglyceryl transferase (EC 2.5.1.145). Genes: lgt (LO80_02825, A0A097EN74)
  L-cysteinyl-[prolipoprotein] + a 1,2-diacyl-sn-glycero-3-phospho-(1'-sn-glycerol) = an S-1,2-diacyl-sn-glyceryl-L-cysteinyl-[prolipoprotein] + sn-glycerol 1-phosphate + H(+) [RHEA:56712]
